ATP-driven transport in Shimwellia blattae DSM 4481 NBRC 105725
Subsystem of EMBL GEMs Shimwellia blattae DSM 4481 NBRC 105725, a genome-scale metabolic model of Shimwellia blattae DSM 4481 NBRC 105725. It holds 3 reactions and 18 genes.
The model file names no subsystems; reactions are grouped by the subsystem or pathway that their identifiers have in BiGG, VMH, KEGG or MetaCyc, so a group may be only a fragment of its pathway.

1. L-arginine transport via ABC system, EC 3.6.3.21
   ATP [cytosol] + H2O [cytosol] + L-Arginine [extracellular space] -> ADP [cytosol] + L-Arginine [cytosol] + H+ [cytosol] + Phosphate [cytosol]
   Genes: (WP_002439482.1 and WP_002439484.1 and WP_002439485.1 and WP_002439488.1) or (WP_002439719.1 and WP_002439723.1 and WP_002439725.1 and WP_002439726.1)

2. L-lysine transport via ABC system, EC 3.6.3.21
   ATP [cytosol] + H2O [cytosol] + L-Lysine [extracellular space] -> ADP [cytosol] + H+ [cytosol] + L-Lysine [cytosol] + Phosphate [cytosol]
   Genes: WP_002439719.1 and WP_002439723.1 and WP_002439725.1 and WP_002439726.1

3. L-threonine transport via ABC system
   ATP [cytosol] + H2O [cytosol] + L-Threonine [extracellular space] -> ADP [cytosol] + H+ [cytosol] + Phosphate [cytosol] + L-Threonine [cytosol]
   Genes: (WP_002440569.1 and WP_002440570.1 and WP_002440572.1 and WP_002440573.1 and WP_002440577.1) or (WP_002443795.1 and WP_002443797.1 and WP_002443799.1 and WP_002443801.1 and WP_002443802.1)